Organism: Equus caballus

Receptors in cell-cell communication lists:
1. CADM1: listed by ConnectomeDB2025; inferred from the human pair; PMID 22703826
2. CADM3: listed by ConnectomeDB2025; inferred from the human pair; PMID 15741237
3. NECTIN1: listed by ConnectomeDB2025; inferred from the human pair; PMID 11544254, 12011057

Ligand: NECTIN3